Lipoprotein biosynthesis (diacylglyceryl transfer) in Roseomonas mucosa

Class: Protein modification. Proteins placed by automatic annotation (unreviewed entries).

Member: phosphatidylglycerol--prolipoprotein diacylglyceryl transferase (EC 2.5.1.145). Genes: lgt (APZ41_014760, A0A1S8D4Q9)
  L-cysteinyl-[prolipoprotein] + a 1,2-diacyl-sn-glycero-3-phospho-(1'-sn-glycerol) = an S-1,2-diacyl-sn-glyceryl-L-cysteinyl-[prolipoprotein] + sn-glycerol 1-phosphate + H(+) [RHEA:56712]
